# Toluene degradation - Marinobacterium sp. LSUCC0821
KEGG pathway marl00623
Organism: Marinobacterium sp. LSUCC0821 (Prokaryotes > Bacteria > other Gammaproteobacteria > Marinobacterium)
Genes are placed on KEGG's reference pathway by orthology. The organism may not use every step.
Only part of this genome's gene assignments is listed here.
Class: Metabolism > Xenobiotics biodegradation and metabolism

Reactions
3-Cresol => 2,3-Dihydroxytoluene. 3-Cresol + Oxygen + NADPH + H+ <=> 2,3-Dihydroxytoluene + NADP+ + H2O (R03566, EC 1.14.13.7). Catalysed by phenol 2-monooxygenase (NADPH): HH196_03985, HH196_04645.
3-Chloro-2-methyldienelactone => 3-Chloro-2-methylmaleylacetate. 3-Chloro-2-methyldienelactone + H2O <=> 3-Chloro-2-methylmaleylacetate (R09220, EC 3.1.1.45). Catalysed by carboxymethylenebutenolidase: HH196_09385.
2-Chloro-5-methyl-cis-dienelactone => 2-Chloro-5-methylmaleylacetate. 2-Chloro-5-methyl-cis-dienelactone + H2O <=> 2-Chloro-5-methylmaleylacetate (R09222, EC 3.1.1.45). Catalysed by carboxymethylenebutenolidase: HH196_09385.
